1-deoxy-D-xylulose 5-phosphate biosynthesis in Sphaerospermopsis reniformis

Class: Metabolic intermediate biosynthesis. Proteins placed by automatic annotation (unreviewed entries).

Sub-pathway: 1-deoxy-D-xylulose 5-phosphate from D-glyceraldehyde 3-phosphate and pyruvate
Step 1 of 1: 1-deoxy-D-xylulose-5-phosphate synthase (EC 2.2.1.7). Genes: dxs (SR1949_29050, A0A480A248)
  D-glyceraldehyde 3-phosphate + pyruvate + H(+) = 1-deoxy-D-xylulose 5-phosphate + CO2 [RHEA:12605]
